LOC103833054 targets
Brassica rapa, PlantRegMap

Genes with the motif in their promoter (673):
LOC103249150, LOC103827592, LOC103827620, LOC103827681, LOC103827779, LOC103827872, LOC103827875, LOC103827899, LOC103827933, LOC103827970, LOC103828022, LOC103828058, LOC103828221, LOC103828233, LOC103828258, LOC103828468, LOC103828498, LOC103828518, LOC103828526, LOC103828537, LOC103828668, LOC103828674, LOC103828691, LOC103828694, LOC103828784,
LOC103828829, LOC103828871, LOC103828873, LOC103828911, LOC103829123, LOC103829127, LOC103829173, LOC103829260, LOC103829431, LOC103829494, LOC103829539, LOC103829565, LOC103829695, LOC103829770, LOC103829845, LOC103829903, LOC103829962, LOC103830099, LOC103830283, LOC103830316, LOC103830451, LOC103830452, LOC103830476, LOC103830486, LOC103830492,
LOC103830713, LOC103830736, LOC103830791, LOC103830802, LOC103830804, LOC103830819, LOC103830824, LOC103830875, LOC103830960, LOC103830968, LOC103830977, LOC103830978, LOC103831020, LOC103831022, LOC103831133, LOC103831189, LOC103831241, LOC103831243, LOC103831321, LOC103831356, LOC103831435, LOC103831446, LOC103831488, LOC103831489, LOC103831495,
LOC103831496, LOC103831576, LOC103831645, LOC103831685, LOC103831716, LOC103831734, LOC103831743, LOC103831867, LOC103831898, LOC103831923, LOC103831939, LOC103831972, LOC103831973, LOC103832056, LOC103832098, LOC103832113, LOC103832235, LOC103832332, LOC103832385, LOC103832424, LOC103832491, LOC103832547, LOC103832570, LOC103832610, LOC103832611,
LOC103832659, LOC103832697, LOC103832728, LOC103832748, LOC103832795, LOC103832874, LOC103832961, LOC103833102, LOC103833214, LOC103833255, LOC103833375, LOC103833422, LOC103833730, LOC103833739, LOC103833740, LOC103833741, LOC103833811, LOC103833834, LOC103833924, LOC103833999, LOC103834020, LOC103834031, LOC103834045, LOC103834063, LOC103834132,
LOC103834213, LOC103834305, LOC103834369, LOC103834392, LOC103834508, LOC103834681, LOC103834703, LOC103834759, LOC103834817, LOC103834862, LOC103834875, LOC103835049, LOC103835076, LOC103835217, LOC103835260, LOC103835283, LOC103835426, LOC103835528, LOC103835546, LOC103835603, LOC103835685, LOC103835742, LOC103835922, LOC103835948, LOC103836072,
LOC103836191, LOC103836419, LOC103836497, LOC103836502, LOC103836529, LOC103836553, LOC103836748, LOC103836773, LOC103836870, LOC103836873, LOC103836876, LOC103836884, LOC103836913, LOC103836972, LOC103836978, LOC103837046, LOC103837179, LOC103837250, LOC103837288, LOC103837296, LOC103837303, LOC103837365, LOC103837367, LOC103837371, LOC103837420,
LOC103837501, LOC103837563, LOC103837564, LOC103837784, LOC103838034, LOC103838128, LOC103838268, LOC103838292, LOC103838333, LOC103838385, LOC103838462, LOC103838518, LOC103838549, LOC103838551, LOC103838561, LOC103838641, LOC103838708, LOC103838744, LOC103838773, LOC103838796, LOC103838825, LOC103838971, LOC103839070, LOC103839119, LOC103839233,
LOC103839390, LOC103839405, LOC103839507, LOC103839547, LOC103839674, LOC103839758, LOC103839842, LOC103840183, LOC103840227, LOC103840254, LOC103840307, LOC103840402, LOC103840422, LOC103840634, LOC103840665, LOC103840724, LOC103840902, LOC103840972, LOC103841012, LOC103841127, LOC103841182, LOC103841313, LOC103841384, LOC103841632, LOC103841679,
LOC103841782, LOC103841963, LOC103842006, LOC103842242, LOC103842265, LOC103842294, LOC103842314, LOC103842335, LOC103842385, LOC103842450, LOC103842541, LOC103842550, LOC103842778, LOC103842786, LOC103842826, LOC103842846, LOC103843159, LOC103843335, LOC103843356, LOC103843357, LOC103843360, LOC103843423, LOC103843520, LOC103843566, LOC103843680,
LOC103843682, LOC103843814, LOC103843838, LOC103843992, LOC103843998, LOC103844078, LOC103844206, LOC103844209, LOC103844219, LOC103844282, LOC103844328, LOC103844374, LOC103844508, LOC103844654, LOC103844705, LOC103844743, LOC103844763, LOC103844779, LOC103844780, LOC103844806, LOC103844928, LOC103844967, LOC103845120, LOC103845144, LOC103845155,
LOC103845158, LOC103845170, LOC103845172, LOC103845193, LOC103845255, LOC103845259, LOC103845472, LOC103845520, LOC103845549, LOC103845598, LOC103845802, LOC103845808, LOC103845810, LOC103845948, LOC103846236, LOC103846301, LOC103846309, LOC103846359, LOC103846405, LOC103846511, LOC103846566, LOC103846661, LOC103846662, LOC103846678, LOC103846692,
LOC103847037, LOC103847213, LOC103847225, LOC103847261, LOC103847308, LOC103847320, LOC103847374, LOC103847505, LOC103847506, LOC103847528, LOC103847548, LOC103847554, LOC103847758, LOC103847837, LOC103847876, LOC103847883, LOC103847925, LOC103847983, LOC103848066, LOC103848147, LOC103848237, LOC103848277, LOC103848300, LOC103848435, LOC103848565,
LOC103848595, LOC103848637, LOC103848885, LOC103848931, LOC103848933, LOC103849075, LOC103849135, LOC103849260, LOC103849385, LOC103849766, LOC103850052, LOC103850094, LOC103850199, LOC103850204, LOC103850248, LOC103850304, LOC103850348, LOC103850843, LOC103850971, LOC103851038, LOC103851319, LOC103851332, LOC103851492, LOC103851545, LOC103851559,
LOC103851596, LOC103851624, LOC103851646, LOC103851943, LOC103851960, LOC103851970, LOC103852025, LOC103852053, LOC103852120, LOC103852129, LOC103852137, LOC103852167, LOC103852197, LOC103852235, LOC103852285, LOC103852427, LOC103852503, LOC103852711, LOC103852836, LOC103852842, LOC103852974, LOC103853177, LOC103853206, LOC103853239, LOC103853268,
LOC103853314, LOC103853345, LOC103853349, LOC103853472, LOC103853673, LOC103853806, LOC103853815, LOC103853991, LOC103854091, LOC103854167, LOC103854232, LOC103854270, LOC103854313, LOC103854317, LOC103854459, LOC103854504, LOC103854609, LOC103854615, LOC103854774, LOC103854792, LOC103854944, LOC103854971, LOC103855061, LOC103855064, LOC103855070,
LOC103855176, LOC103855280, LOC103855336, LOC103855426, LOC103855608, LOC103855634, LOC103855675, LOC103855687, LOC103855718, LOC103855729, LOC103855752, LOC103855786, LOC103855993, LOC103856137, LOC103856328, LOC103856335, LOC103856375, LOC103856468, LOC103856615, LOC103856616, LOC103856648, LOC103856680, LOC103856747, LOC103856776, LOC103856792,
LOC103856872, LOC103856943, LOC103856950, LOC103857026, LOC103857042, LOC103857048, LOC103857049, LOC103857061, LOC103857306, LOC103857351, LOC103857360, LOC103857565, LOC103857617, LOC103857733, LOC103857866, LOC103858013, LOC103858168, LOC103858225, LOC103858397, LOC103858414, LOC103858487, LOC103858726, LOC103858727, LOC103858763, LOC103858880,
LOC103859055, LOC103859094, LOC103859130, LOC103859206, LOC103859257, LOC103859422, LOC103859438, LOC103859439, LOC103859579, LOC103859623, LOC103859858, LOC103859902, LOC103859995, LOC103860091, LOC103860099, LOC103860148, LOC103860283, LOC103860335, LOC103860373, LOC103860412, LOC103860415, LOC103860419, LOC103860462, LOC103860562, LOC103860678,
LOC103860719, LOC103860818, LOC103861022, LOC103861074, LOC103861152, LOC103861154, LOC103861253, LOC103861256, LOC103861339, LOC103861352, LOC103861394, LOC103861398, LOC103861423, LOC103861427, LOC103861673, LOC103861820, LOC103861869, LOC103861891, LOC103861892, LOC103861903, LOC103862187, LOC103862350, LOC103862357, LOC103862358, LOC103862373,
LOC103862393, LOC103862520, LOC103862565, LOC103862604, LOC103862616, LOC103862739, LOC103862780, LOC103862781, LOC103862842, LOC103862857, LOC103862933, LOC103862975, LOC103862994, LOC103863034, LOC103863144, LOC103863169, LOC103863179, LOC103863298, LOC103863443, LOC103863491, LOC103863663, LOC103863665, LOC103863747, LOC103863803, LOC103863819,
LOC103863994, LOC103864000, LOC103864147, LOC103864160, LOC103864194, LOC103864221, LOC103864312, LOC103864357, LOC103864455, LOC103864493, LOC103864709, LOC103864748, LOC103864859, LOC103865080, LOC103865091, LOC103865251, LOC103865613, LOC103865638, LOC103865679, LOC103865682, LOC103865732, LOC103865761, LOC103865772, LOC103865774, LOC103865828,
LOC103865856, LOC103865925, LOC103866166, LOC103866219, LOC103866321, LOC103866559, LOC103866810, LOC103866927, LOC103867064, LOC103867095, LOC103867106, LOC103867145, LOC103867280, LOC103867311, LOC103867409, LOC103867426, LOC103867430, LOC103867463, LOC103867650, LOC103867909, LOC103867933, LOC103868013, LOC103868021, LOC103868029, LOC103868148,
LOC103868208, LOC103868379, LOC103868415, LOC103868472, LOC103868490, LOC103868500, LOC103868511, LOC103868562, LOC103868645, LOC103868751, LOC103868923, LOC103868956, LOC103868958, LOC103869624, LOC103869626, LOC103869684, LOC103870030, LOC103870102, LOC103870244, LOC103870250, LOC103870402, LOC103870416, LOC103870506, LOC103870617, LOC103870638,
LOC103870655, LOC103870671, LOC103870714, LOC103870716, LOC103870778, LOC103870864, LOC103870865, LOC103870867, LOC103870890, LOC103870939, LOC103871168, LOC103871193, LOC103871303, LOC103871304, LOC103871330, LOC103871350, LOC103871511, LOC103871513, LOC103871527, LOC103871635, LOC103871658, LOC103871777, LOC103871859, LOC103871938, LOC103872141,
LOC103872240, LOC103872248, LOC103872306, LOC103872466, LOC103872626, LOC103872788, LOC103872849, LOC103872938, LOC103872974, LOC103873080, LOC103873133, LOC103873140, LOC103873204, LOC103873414, LOC103873680, LOC103873692, LOC103873724, LOC103873766, LOC103873803, LOC103873812, LOC103873826, LOC103873903, LOC103874056, LOC103874063, LOC103874120,
LOC103874215, LOC103874276, LOC103874449, LOC103874454, LOC103874526, LOC103874665, LOC103874688, LOC103874697, LOC103874715, LOC103874784, LOC103875135, LOC103875155, LOC103875262, LOC103875293, TRNAD-GUC, TRNAF-GAA, TRNAG-UCC, TRNAK-CUU, TRNAL-UAA, TRNAL-UAG, TRNAM-CAU, TRNAR-CCG, TRNAW-CCA
